DTTP biosynthesis in Mesoplasma tabanidae

Class: Pyrimidine metabolism. Proteins placed by automatic annotation (unreviewed entries).

Member: thymidylate synthase (EC 2.1.1.45). Genes: thyA (MTABA_v1c04710, A0A2K8P4K2)
  dUMP + (6R)-5,10-methylene-5,6,7,8-tetrahydrofolate = 7,8-dihydrofolate + dTMP [RHEA:12104]
